Lipoprotein biosynthesis (N-acyl transfer) in Candidatus Hoaglandella endobia

Class: Protein modification. Proteins placed by automatic annotation (unreviewed entries).

Member: apolipoprotein N-acyltransferase (EC 2.3.1.269). Genes: lnt (TPER_HE00400, A0A143WUN4)
  N-terminal S-1,2-diacyl-sn-glyceryl-L-cysteinyl-[lipoprotein] + a glycerophospholipid = N-acyl-S-1,2-diacyl-sn-glyceryl-L-cysteinyl-[lipoprotein] + a 2-acyl-sn-glycero-3-phospholipid + H(+) [RHEA:48228]
